CTP biosynthesis via salvage pathway in Macrococcus lamae

Class: Pyrimidine metabolism. Proteins placed by automatic annotation (unreviewed entries).

Sub-pathway: CTP from cytidine
Step 1 of 3: uridine/cytidine kinase (EC 2.7.1.48). Genes: udk (ERX29_00280, A0A4R6BXI1)
  uridine + ATP = UMP + ADP + H(+) [RHEA:16825]
  cytidine + ATP = CMP + ADP + H(+) [RHEA:24674]
